Organism: Thauera terpenica 58Eu. Proteins placed by automatic annotation (unreviewed entries).

Sub-pathway: alpha-ribazole from 5,6-dimethylbenzimidazole
Step 1 of 2: nicotinate-nucleotide--dimethylbenzimidazole phosphoribosyltransferase (EC 2.4.2.21). Genes: cobT (M622_11510, S9ZQ29)
  5,6-dimethylbenzimidazole + nicotinate beta-D-ribonucleotide = alpha-ribazole 5'-phosphate + nicotinate + H(+) [RHEA:11196]

Pathway: alpha-ribazole biosynthesis (nucleoside biosynthesis) in Thauera terpenica 58Eu.
